Flagellar assembly - Antarctobacter heliothermus
KEGG pathway aht02040
Organism: Antarctobacter heliothermus (Prokaryotes > Bacteria > Alphaproteobacteria > Antarctobacter)
Genes are placed on KEGG's reference pathway by orthology. The organism may not use every step.
Class: Cellular Processes > Cell motility

Genes:
* fliE (ANTHELSMS3_01064): flagellar hook-basal body protein FliE [K02408]
* fliF (ANTHELSMS3_01130): flagellar M-ring protein [K02409]
* fliG (ANTHELSMS3_03684): flagellar motor switch protein FliG [K02410]
* ANTHELSMS3_01067: flagellum-specific ATP synthase FliI [K02412; EC 7.4.2.8]
* ANTHELSMS3_01074: flagellar hook-length control protein FliK [K02414]
* fliL (ANTHELSMS3_01129): flagellar basal body protein FliL [K02415]
* ANTHELSMS3_01058: flagellar basal body-associated protein FliL [K02415]
* ANTHELSMS3_02267: flagellar switch protein FliM [K02416]
* fliN (ANTHELSMS3_01132): flagellar motor switch protein FliN [K02417]
* ssaR (ANTHELSMS3_01133): EscR/YscR/HrcR family type III secretion system export apparatus protein [K02419]
* fliQ (ANTHELSMS3_01063): flagellar biosynthesis protein FliQ [K02420]
* ANTHELSMS3_01055: flagellar biosynthesis protein FliR [K02421]
* flhA (ANTHELSMS3_01054): flagellar biosynthesis protein FlhA [K02400]
* flhB (ANTHELSMS3_01056): flagellar biosynthesis protein FlhB [K02401]
* flgB (ANTHELSMS3_01066): flagellar basal body rod protein FlgB [K02387]
* flgC (ANTHELSMS3_01065): flagellar basal body rod protein FlgC [K02388]
* flgD (ANTHELSMS3_01075): flagellar basal body rod modification protein [K02389]
* ANTHELSMS3_01048: flagellar basal body rod protein FlgG [K02390]
* flgF (ANTHELSMS3_01062): flagellar basal body rod protein FlgF [K02391]
* ANTHELSMS3_01061: flagellar basal body rod protein FlgG [K02392]
* flgH (ANTHELSMS3_01059): flagellar basal body L-ring protein [K02393]
* flgI (ANTHELSMS3_01051): flagellar P-ring protein FlgI [K02394]
* ANTHELSMS3_01073: flagellar rod assembly protein/muramidase FlgJ [K02395]
* flgK (ANTHELSMS3_01049): flagellar hook-associated protein 1 [K02396]
* ANTHELSMS3_01050: flagellar hook-associated protein FlgL [K02397]
* ANTHELSMS3_00582: flagellin [K02406]
* ANTHELSMS3_04014: flagellin [K02406]
* ANTHELSMS3_01071: flagellin [K02406]
* motA (ANTHELSMS3_01052): motility protein A [K02556]
* motB (ANTHELSMS3_01047): motility protein B [K02557]
* rpoD (ANTHELSMS3_02213): RNA polymerase sigma factor RpoD [K03086]
* rpoN (ANTHELSMS3_04152): RNA polymerase sigma-54 factor [K03092]
